Alanine, aspartate and glutamate metabolism - Halyomorpha halys (brown marmorated stink bug)
KEGG pathway hhal00250
Organism: Halyomorpha halys (brown marmorated stink bug) (Eukaryotes > Animals > Insects > other Insecta)
The steps and any description are KEGG's general ones. This genome's genes are matched to them by orthology.
Class: Metabolism > Amino acid metabolism

GABA (gamma-Aminobutyrate) shunt (module M00027, complete in this genome):
(1) L-Glutamate => 4-Aminobutanoate. L-Glutamate <=> 4-Aminobutanoate + CO2 (R00261, EC 4.1.1.15). Catalysed by glutamate decarboxylase: Gad1 (106690218).
(2) 4-Aminobutanoate <=> Succinate semialdehyde. 4-Aminobutanoate + 2-Oxoglutarate <=> Succinate semialdehyde + L-Glutamate (R01648, EC 2.6.1.19). Catalysed by 4-aminobutyrate aminotransferase / (S)-3-amino-2-methylpropionate transaminase: Gabat (106688590).
(3) Succinate semialdehyde => Succinate. Succinate semialdehyde + NAD+ + H2O <=> Succinate + NADH + H+ (R00713, EC 1.2.1.24). Catalysed by succinate-semialdehyde dehydrogenase: Ssadh (106681411).

Further reactions:
* L-Glutamate <=> Ammonia + 2-Oxoglutarate. L-Glutamate + NAD+ + H2O <=> 2-Oxoglutarate + Ammonia + NADH + H+ (R00243, EC 1.4.1.3). Catalysed by glutamate dehydrogenase (NAD(P)+): 106677619, Gdh (106689286).
* L-Glutamine + 2-Oxoglutarate => L-Glutamate. 2 L-Glutamate + NAD+ <=> L-Glutamine + 2-Oxoglutarate + NADH + H+ (R00093, EC 1.4.1.14). Catalysed by glutamate synthase (NADH): 106690746.
* L-Glutamate <=> Ammonia + 2-Oxoglutarate. L-Glutamate + NADP+ + H2O <=> 2-Oxoglutarate + Ammonia + NADPH + H+ (R00248, EC 1.4.1.3). Catalysed by glutamate dehydrogenase (NAD(P)+): 106677619, Gdh.
* L-Glutamate => L-Glutamine. ATP + L-Glutamate + Ammonia <=> ADP + Orthophosphate + L-Glutamine (R00253, EC 6.3.1.2). Catalysed by glutamine synthetase: Gs2 (106692882).
* L-Glutamine => Ammonia + L-Glutamate. L-Glutamine + H2O <=> L-Glutamate + Ammonia (R00256, EC 3.5.1.2, 6.3.5.5). Catalysed by glutaminase: 106686768, 106687270, 106687271, 106690066; carbamoyl-phosphate synthase / aspartate carbamoyltransferase / dihydroorotase: rudimentary (106682238).
* L-Glutamine => Carbamoyl phosphate. 2 ATP + L-Glutamine + HCO3- + H2O <=> 2 ADP + Orthophosphate + L-Glutamate + Carbamoyl phosphate (R00575, EC 6.3.5.5). Catalysed by carbamoyl-phosphate synthase / aspartate carbamoyltransferase / dihydroorotase: rudimentary.
* L-Glutamine => D-Glucosamine 6-phosphate. L-Glutamine + D-Fructose 6-phosphate <=> L-Glutamate + D-Glucosamine 6-phosphate (R00768, EC 2.6.1.16). Catalysed by glutamine---fructose-6-phosphate transaminase (isomerizing): 106686596.
* L-Glutamine => 5-Phosphoribosylamine. 5-Phosphoribosylamine + Diphosphate + L-Glutamate <=> L-Glutamine + 5-Phospho-alpha-D-ribose 1-diphosphate + H2O (R01072, EC 2.4.2.14). Catalysed by amidophosphoribosyltransferase: 106677323.
* (S)-1-Pyrroline-5-carboxylate <=> L-Glutamate. (S)-1-Pyrroline-5-carboxylate + NAD+ + 2 H2O <=> L-Glutamate + NADH + H+ (R00707, EC 1.2.1.88). Catalysed by 1-pyrroline-5-carboxylate dehydrogenase: P5CDh1 (106680728).
* (S)-1-Pyrroline-5-carboxylate <=> L-Glutamate. (S)-1-Pyrroline-5-carboxylate + NADP+ + 2 H2O <=> L-Glutamate + NADPH + H+ (R00708, EC 1.2.1.88). Catalysed by 1-pyrroline-5-carboxylate dehydrogenase: P5CDh1.
* L-Alanine <=> Pyruvate. L-Alanine + 2-Oxoglutarate <=> Pyruvate + L-Glutamate (R00258, EC 2.6.1.2). Catalysed by alanine transaminase: 106677626, 106677679, 106677680.
* L-Alanine => Pyruvate. L-Alanine + Glyoxylate <=> Pyruvate + Glycine (R00369, EC 2.6.1.44). Catalysed by alanine-glyoxylate transaminase / (R)-3-amino-2-methylpropionate-pyruvate transaminase: 106677667.
* L-Aspartate <=> Oxaloacetate. L-Aspartate + 2-Oxoglutarate <=> Oxaloacetate + L-Glutamate (R00355, EC 2.6.1.1). Catalysed by aspartate aminotransferase, cytoplasmic: 106682231, Got1 (106683259); aspartate aminotransferase, mitochondrial: Got2 (106689043).
* D-Aspartate => Oxaloacetate. D-Aspartate + H2O + Oxygen <=> Oxaloacetate + Ammonia + Hydrogen peroxide (R00359, EC 1.4.3.1). Catalysed by D-aspartate oxidase: 106692123, 106692155.
* L-Asparagine => L-Aspartate. L-Asparagine + H2O <=> L-Aspartate + Ammonia (R00485, EC 3.5.1.1). Catalysed by L-asparaginase / beta-aspartyl-peptidase: 106680427, 106680514, 106680941.
* L-Aspartate <=> L-Asparagine. ATP + L-Aspartate + L-Glutamine + H2O <=> AMP + Diphosphate + L-Asparagine + L-Glutamate (R00578, EC 6.3.5.4). Catalysed by asparagine synthase (glutamine-hydrolysing): AsnS (106678810).
* L-Aspartate => N6-(1,2-Dicarboxyethyl)-AMP. GTP + IMP + L-Aspartate <=> GDP + Orthophosphate + N6-(1,2-Dicarboxyethyl)-AMP (R01135, EC 6.3.4.4). Catalysed by adenylosuccinate synthase: Adss (106681939).
* N6-(1,2-Dicarboxyethyl)-AMP => Fumarate. N6-(1,2-Dicarboxyethyl)-AMP <=> Fumarate + AMP (R01083, EC 4.3.2.2). Catalysed by adenylosuccinate lyase: Adsl (106681715).
* L-Aspartate => N-Carbamoyl-L-aspartate. Carbamoyl phosphate + L-Aspartate <=> Orthophosphate + N-Carbamoyl-L-aspartate (R01397, EC 2.1.3.2). Catalysed by carbamoyl-phosphate synthase / aspartate carbamoyltransferase / dihydroorotase: rudimentary.

Compounds on the reference map, across all species:
Ammonia; Pyruvate; L-Glutamate; 2-Oxoglutarate; Oxaloacetate; L-Alanine; Succinate; L-Aspartate; L-Glutamine; Fumarate; L-Asparagine; Citrate; Carbamoyl phosphate; Succinate semialdehyde; 4-Aminobutanoate; D-Glucosamine 6-phosphate; D-Aspartate; N-Carbamoyl-L-aspartate; 2-Oxoglutaramate; N-Acetyl-L-aspartate; 2-Oxosuccinamate; 5-Phosphoribosylamine; N-(L-Arginino)succinate; N6-(1,2-Dicarboxyethyl)-AMP; (S)-1-Pyrroline-5-carboxylate; N-Acetylaspartylglutamate; beta-Citryl-L-glutamate; N-Acetylaspartylglutamylglutamate

Modules complete in this genome:
* GABA (gamma-Aminobutyrate) shunt (M00027)

Related pathways:
* Glycolysis / Gluconeogenesis; Citrate cycle (TCA cycle); Arginine biosynthesis; Purine metabolism; Pyrimidine metabolism; Glycine, serine and threonine metabolism; Arginine and proline metabolism; Histidine metabolism; beta-Alanine metabolism; D-Amino acid metabolism; Glutathione metabolism; Amino sugar and nucleotide sugar metabolism; Pyruvate metabolism; Glyoxylate and dicarboxylate metabolism; Butanoate metabolism; Nicotinate and nicotinamide metabolism; Pantothenate and CoA biosynthesis; Porphyrin metabolism; Nitrogen metabolism
